A KEGG organism pathway
Organism: Moraxella nonliquefaciens (Prokaryotes > Bacteria > other Gammaproteobacteria > Moraxella)
Projected from a reference pathway through KEGG orthologs, so not all of it need apply to this organism.
Only part of this genome's gene assignments is listed here.

Reactions
UDP-N-acetyl-alpha-D-glucosamine => UDP-N-acetyl-3-(1-carboxyvinyl)-D-glucosamine. Phosphoenolpyruvate + UDP-N-acetyl-alpha-D-glucosamine <=> UDP-N-acetyl-3-(1-carboxyvinyl)-D-glucosamine + Orthophosphate (R00660, EC 2.5.1.7). Catalysed by UDP-N-acetylglucosamine 1-carboxyvinyltransferase: murA (I6G26_03360).
UDP-N-acetyl-3-(1-carboxyvinyl)-D-glucosamine => UDP-N-acetylmuramate. UDP-N-acetylmuramate + NAD+ <=> UDP-N-acetyl-3-(1-carboxyvinyl)-D-glucosamine + NADH + H+ (R03191, EC 1.3.1.98). Catalysed by UDP-N-acetylmuramate dehydrogenase: murB (I6G26_04335).
UDP-N-acetylmuramate => UDP-N-acetylmuramoyl-L-alanine. ATP + UDP-N-acetylmuramate + L-Alanine <=> ADP + Orthophosphate + UDP-N-acetylmuramoyl-L-alanine (R03193, EC 6.3.2.8). Catalysed by UDP-N-acetylmuramate--alanine ligase: murC (I6G26_03785).
UDP-N-acetylmuramoyl-L-alanine => UDP-N-acetylmuramoyl-L-alanyl-D-glutamate. ATP + UDP-N-acetylmuramoyl-L-alanine + D-Glutamate <=> ADP + Orthophosphate + UDP-N-acetylmuramoyl-L-alanyl-D-glutamate (R02783, EC 6.3.2.9). Catalysed by UDP-N-acetylmuramoylalanine--D-glutamate ligase: murD (I6G26_02775).
UDP-N-acetylmuramoyl-L-alanyl-gamma-D-glutamyl-L-lysine + D-Alanyl-D-alanine => UDPMurNAc(oyl-L-Ala-D-gamma-Glu-L-Lys-D-Ala-D-Ala). ATP + UDP-N-acetylmuramoyl-L-alanyl-gamma-D-glutamyl-L-lysine + D-Alanyl-D-alanine <=> ADP + Orthophosphate + UDPMurNAc(oyl-L-Ala-D-gamma-Glu-L-Lys-D-Ala-D-Ala) (R04573, EC 6.3.2.10). Catalysed by UDP-N-acetylmuramoyl-tripeptide--D-alanyl-D-alanine ligase: I6G26_00725.
UDPMurNAc(oyl-L-Ala-D-gamma-Glu-L-Lys-D-Ala-D-Ala) + di-trans,poly-cis-Undecaprenyl phosphate => MurAc(oyl-L-Ala-D-gamma-Glu-L-Lys-D-Ala-D-Ala)-diphospho-undecaprenol. UDPMurNAc(oyl-L-Ala-D-gamma-Glu-L-Lys-D-Ala-D-Ala) + di-trans,poly-cis-Undecaprenyl phosphate <=> UMP + MurAc(oyl-L-Ala-D-gamma-Glu-L-Lys-D-Ala-D-Ala)-diphospho-undecaprenol (R05629, EC 2.7.8.13). Catalysed by phospho-N-acetylmuramoyl-pentapeptide-transferase: I6G26_00720.
MurAc(oyl-L-Ala-D-gamma-Glu-L-Lys-D-Ala-D-Ala)-diphospho-undecaprenol => Undecaprenyl-diphospho-N-acetylmuramoyl-(N-acetylglucosamine)-L-alanyl-gamma-D-glutamyl-L-lysyl-D-alanyl-D-alanine. MurAc(oyl-L-Ala-D-gamma-Glu-L-Lys-D-Ala-D-Ala)-diphospho-undecaprenol + UDP-N-acetyl-alpha-D-glucosamine <=> Undecaprenyl-diphospho-N-acetylmuramoyl-(N-acetylglucosamine)-L-alanyl-gamma-D-glutamyl-L-lysyl-D-alanyl-D-alanine + UDP (R05662, EC 2.4.1.227). Catalysed by UDP-N-acetylglucosamine--N-acetylmuramyl-(pentapeptide) pyrophosphoryl-undecaprenol N-acetylglucosamine transferase: murG (I6G26_03775).
UDP-N-acetylmuramoyl-L-alanyl-D-glutamate => UDP-N-acetylmuramoyl-L-alanyl-gamma-D-glutamyl-meso-2,6-diaminopimelate. ATP + UDP-N-acetylmuramoyl-L-alanyl-D-glutamate + meso-2,6-Diaminoheptanedioate <=> ADP + Orthophosphate + UDP-N-acetylmuramoyl-L-alanyl-gamma-D-glutamyl-meso-2,6-diaminopimelate (R02788, EC 6.3.2.13). Catalysed by UDP-N-acetylmuramoyl-L-alanyl-D-glutamate--2,6-diaminopimelate ligase: I6G26_00745.
UDP-N-acetylmuramoyl-L-alanyl-gamma-D-glutamyl-meso-2,6-diaminopimelate + D-Alanyl-D-alanine => UDP-N-acetylmuramoyl-L-alanyl-D-glutamyl-6-carboxy-L-lysyl-D-alanyl-D-alanine. ATP + UDP-N-acetylmuramoyl-L-alanyl-gamma-D-glutamyl-meso-2,6-diaminopimelate + D-Alanyl-D-alanine <=> ADP + Orthophosphate + UDP-N-acetylmuramoyl-L-alanyl-D-glutamyl-6-carboxy-L-lysyl-D-alanyl-D-alanine (R04617, EC 6.3.2.10). Catalysed by UDP-N-acetylmuramoyl-tripeptide--D-alanyl-D-alanine ligase: I6G26_00725.
UDP-N-acetylmuramoyl-L-alanyl-D-glutamyl-6-carboxy-L-lysyl-D-alanyl-D-alanine + di-trans,poly-cis-Undecaprenyl phosphate => Undecaprenyl-diphospho-N-acetylmuramoyl-L-alanyl-D-glutamyl-meso-2,6-diaminopimeloyl-D-alanyl-D-alanine. UDP-N-acetylmuramoyl-L-alanyl-D-glutamyl-6-carboxy-L-lysyl-D-alanyl-D-alanine + di-trans,poly-cis-Undecaprenyl phosphate <=> UMP + Undecaprenyl-diphospho-N-acetylmuramoyl-L-alanyl-D-glutamyl-meso-2,6-diaminopimeloyl-D-alanyl-D-alanine (R05630, EC 2.7.8.13). Catalysed by phospho-N-acetylmuramoyl-pentapeptide-transferase: I6G26_00720.
Undecaprenyl-diphospho-N-acetylmuramoyl-L-alanyl-D-glutamyl-meso-2,6-diaminopimeloyl-D-alanyl-D-alanine => Undecaprenyl-diphospho-N-acetylmuramoyl-(N-acetylglucosamine)-L-alanyl-D-glutamyl-meso-2,6-diaminopimeloyl-D-alanyl-D-alanine. Undecaprenyl-diphospho-N-acetylmuramoyl-L-alanyl-D-glutamyl-meso-2,6-diaminopimeloyl-D-alanyl-D-alanine + UDP-N-acetyl-alpha-D-glucosamine <=> Undecaprenyl-diphospho-N-acetylmuramoyl-(N-acetylglucosamine)-L-alanyl-D-glutamyl-meso-2,6-diaminopimeloyl-D-alanyl-D-alanine + UDP (R05032, EC 2.4.1.227). Catalysed by UDP-N-acetylglucosamine--N-acetylmuramyl-(pentapeptide) pyrophosphoryl-undecaprenol N-acetylglucosamine transferase: murG.
UDP-N-acetyl-3-(1-carboxyvinyl)-D-glucosamine => UDP-N-acetylmuramate. UDP-N-acetylmuramate + NADP+ <=> UDP-N-acetyl-3-(1-carboxyvinyl)-D-glucosamine + NADPH + H+ (R03192, EC 1.3.1.98). Catalysed by UDP-N-acetylmuramate dehydrogenase: murB.
D-Alanine <=> D-Alanyl-D-alanine. ATP + 2 D-Alanine <=> ADP + Orthophosphate + D-Alanyl-D-alanine (R01150, EC 6.3.2.4). Catalysed by D-alanine-D-alanine ligase: I6G26_03795.
trans,trans-Farnesyl diphosphate => di-trans,poly-cis-Undecaprenyl diphosphate. trans,trans-Farnesyl diphosphate + 8 Isopentenyl diphosphate <=> di-trans,poly-cis-Undecaprenyl diphosphate + 8 Diphosphate (R06447, EC 2.5.1.31). Catalysed by undecaprenyl diphosphate synthase: uppS (I6G26_03885).
di-trans,poly-cis-Undecaprenyl diphosphate => di-trans,poly-cis-Undecaprenyl phosphate. di-trans,poly-cis-Undecaprenyl diphosphate + H2O <=> di-trans,poly-cis-Undecaprenyl phosphate + Orthophosphate (R05627, EC 3.6.1.27). Catalysed by undecaprenyl-diphosphatase: I6G26_07895.

Other genes on the map
I6G26_00750: penicillin-binding protein 2 [K03587; EC 3.4.16.4]
I6G26_02780: cell division protein FtsW [K03588; EC 2.4.99.28]
mtgA (I6G26_08210): monofunctional biosynthetic peptidoglycan transglycosylase [K03814; EC 2.4.99.28]
mrcB (I6G26_05295): penicillin-binding protein 1B [K05365; EC 2.4.99.28, 3.4.16.4]
I6G26_04160: transglycosylase domain-containing protein [K05366; EC 2.4.99.28, 3.4.16.4]
mrdA (I6G26_08905): penicillin-binding protein 2 [K05515; EC 3.4.16.4]
rodA (I6G26_07585): peptidoglycan glycosyltransferase [K05837; EC 2.4.99.28]
I6G26_09180: D-alanyl-D-alanine carboxypeptidase [K07258; EC 3.4.16.4]
I6G26_07960: D-alanyl-D-alanine carboxypeptidase family protein [K07260; EC 3.4.17.14]

This pathway is Peptidoglycan biosynthesis - Moraxella nonliquefaciens.
KEGG pathway mnn00550
Class: Metabolism > Glycan biosynthesis and metabolism
